Protein biosynthesis > organelle machinery > plastidial ribosome > large ribosomal subunit proteome > component psRPL9
Prasinoderma coloniale, MapMan bin assignment (PLAZA 5.0)

Identifier: 17.7.2.1.7
Parent bin: Protein biosynthesis > organelle machinery > plastidial ribosome > large ribosomal subunit proteome

Genes assigned to this bin (1):
- PRCOL_00001763
